One subsystem of Photobacterium_phosphoreum_A12_bc58_testmultiplegenomes (TheMEMOLab/SalmonMicrobialGenomeAtlas_SMGA), a genome-scale metabolic model of Photobacterium phosphoreum: 9 reactions and 13 genes.

- Fe2+ + Protoporphyrin => 2 H+ + Protoheme in the cytosol. Ferrochelatase, Cytosol, encoded by Photobacterium_phosphoreum_A12_bc58__testmultiplegenomes.RAST.CDS.1637.
- Farnesyl diphosphate + H2O + Protoheme => Heme O + Diphosphate in the cytosol. Heme O synthase (EC 2.5.1.-), encoded by Photobacterium_phosphoreum_A12_bc58__testmultiplegenomes.RAST.CDS.4624 or Photobacterium_phosphoreum_A12_bc58__testmultiplegenomes.RAST.CDS.485.
- L-Glutamate 1-semialdehyde <=> 5-Amino-4-oxopentanoate in the cytosol. glutamate-1-semialdehyde aminotransferase (EC 5.4.3.8), encoded by Photobacterium_phosphoreum_A12_bc58__testmultiplegenomes.RAST.CDS.1099 or Photobacterium_phosphoreum_A12_bc58__testmultiplegenomes.RAST.CDS.1098.
- 2 5-Amino-4-oxopentanoate => 2 H2O + H+ + Porphobilinogen in the cytosol. Porphobilinogen Synthase (EC 4.2.1.24), encoded by Photobacterium_phosphoreum_A12_bc58__testmultiplegenomes.RAST.CDS.716 or Photobacterium_phosphoreum_A12_bc58__testmultiplegenomes.RAST.CDS.4361.
- H2O + 4 Porphobilinogen => Hydroxymethylbilane + 4 Ammonium in the cytosol. Hydroxymethylbilane Synthase (EC 2.5.1.61, 4.3.1.8), encoded by Photobacterium_phosphoreum_A12_bc58__testmultiplegenomes.RAST.CDS.725 or Photobacterium_phosphoreum_A12_bc58__testmultiplegenomes.RAST.CDS.726.
- Hydroxymethylbilane => H2O + Uroporphyrinogen III in the cytosol. Uroporphyrinogen-Iii Synthase (EC 4.2.1.75), encoded by Photobacterium_phosphoreum_A12_bc58__testmultiplegenomes.RAST.CDS.724.
- 4 H+ + Uroporphyrinogen III => 4 CO2 + Coproporphyrinogen III in the cytosol. Uroporphyrinogen Decarboxylase (Uroporphyrinogen Iii) (EC 4.1.1.37), encoded by Photobacterium_phosphoreum_A12_bc58__testmultiplegenomes.RAST.CDS.821.
- Coproporphyrinogen III + 2 H+ + O2 => 2 CO2 + 2 H2O + Protoporphyrinogen IX in the cytosol. Coproporphyrinogen Oxidase (O2 Required) (EC 1.3.3.3), encoded by Photobacterium_phosphoreum_A12_bc58__testmultiplegenomes.RAST.CDS.685 or Photobacterium_phosphoreum_A12_bc58__testmultiplegenomes.RAST.CDS.686.
- UroporphyrinogenI + 4 H+ => 4 CO2 + Coproporphyrinogen I in the cytosol. uroporphyrinogen decarboxylase (uroporphyrinogen I), encoded by Photobacterium_phosphoreum_A12_bc58__testmultiplegenomes.RAST.CDS.821.

Genes: Photobacterium_phosphoreum_A12_bc58__testmultiplegenomes.RAST.CDS.685, Photobacterium_phosphoreum_A12_bc58__testmultiplegenomes.RAST.CDS.686, Photobacterium_phosphoreum_A12_bc58__testmultiplegenomes.RAST.CDS.1637, Photobacterium_phosphoreum_A12_bc58__testmultiplegenomes.RAST.CDS.1099, Photobacterium_phosphoreum_A12_bc58__testmultiplegenomes.RAST.CDS.1098, Photobacterium_phosphoreum_A12_bc58__testmultiplegenomes.RAST.CDS.4624, Photobacterium_phosphoreum_A12_bc58__testmultiplegenomes.RAST.CDS.485, Photobacterium_phosphoreum_A12_bc58__testmultiplegenomes.RAST.CDS.725, Photobacterium_phosphoreum_A12_bc58__testmultiplegenomes.RAST.CDS.726, Photobacterium_phosphoreum_A12_bc58__testmultiplegenomes.RAST.CDS.716, Photobacterium_phosphoreum_A12_bc58__testmultiplegenomes.RAST.CDS.4361, Photobacterium_phosphoreum_A12_bc58__testmultiplegenomes.RAST.CDS.724, Photobacterium_phosphoreum_A12_bc58__testmultiplegenomes.RAST.CDS.821

Subsystem: Heme synthesis